NAD metabolism in Lactobacillus paracasei subsp paracasei Lpp46
Subsystem of AGORA2 Lactobacillus paracasei subsp paracasei Lpp46, a genome-scale metabolic model of Lactobacillus paracasei subsp paracasei Lpp46, version 2.01. It holds 12 reactions and 13 genes.
Reactions are grouped by the subsystem they have in other AGORA2 strains.

1. NAD Kinase, EC 2.7.1.23
   ATP + NAD+ -> ADP + H+ + NADP+  (cytoplasm)
   Genes: LPP46_RS03095

2. NAD kinase (dTTP), EC 2.7.1.23
   dTTP + NAD+ -> dTDP + H+ + NADP+  (cytoplasm)
   Genes: LPP46_RS03095

3. nicotinamide-nucleotide adenylyltransferase, EC 2.7.7.1, 2.7.7.18
   ATP + H+ + NMN -> NAD+ + Diphosphate  (cytoplasm)
   Genes: LPP46_RS07040

4. NMN phosphatase, EC 3.1.3.2
   ADP + H+ + NMN -> ATP + N-Ribosylnicotinamide  (cytoplasm)
   Genes: LPP46_RS07600

5. Purine-Nucleoside Phosphorylase, EC 2.4.2.-, 2.4.2.1
   phosphate + N-Ribosylnicotinamide <-> H+ + Nicotinamide + alpha-D-Ribose 1-phosphate  (cytoplasm)
   Genes: LPP46_RS01520 or WP_003563103.1

6. nicotinamidase, EC 3.5.1.19
   H2O + Nicotinamide -> Nicotinate + Ammonium  (cytoplasm)
   Genes: LPP46_RS05535

7. NAPRTase, EC 2.4.2.11
   H+ + Nicotinate + 5-Phospho-alpha-D-ribose 1-diphosphate -> Nicotinate D-ribonucleotide + Diphosphate  (cytoplasm)
   Genes: LPP46_RS05540 or LPP46_RS00710 or WP_003660548.1 or WP_003571815.1

8. Nicotinate-Nucleotide Adenylyltransferase, EC 2.7.7.1, 2.7.7.18
   ATP + H+ + Nicotinate D-ribonucleotide -> Deamino-NAD+ + Diphosphate  (cytoplasm)
   Genes: 1256222.3.1306_4.peg

9. NAD synthase (nh3), EC 6.3.1.5, 6.3.5.1
   ATP + Deamino-NAD+ + Ammonium -> AMP + H+ + NAD+ + Diphosphate  (cytoplasm)
   Genes: 1256222.3.2756.peg

10. NAD Synthase (Glutamine-Hydrolysing), EC 6.3.5.1
   ATP + Deamino-NAD+ + L-glutamine + H2O -> AMP + L-glutamate + H+ + NAD+ + Diphosphate  (cytoplasm)
   Genes: WP_003565984.1

11. Nicotinate-nucleotide dimethylbenzimidazole phosphoribosyltransferase, EC 2.4.2.21
   5,6-Dimethylbenzimidazole + Nicotinate D-ribonucleotide -> N1-(5-Phospho-alpha-D-ribosyl)-5,6-dimethylbenzimidazole + H+ + Nicotinate  (cytoplasm)

12. nucleotide phosphatase, EC 2.4.2.1
   H+ + Nicotinate + alpha-D-Ribose 1-phosphate <-> Nicotinate D-ribonucleoside + phosphate  (cytoplasm)
   Genes: LPP46_RS01520 or WP_003563103.1